# Protein biosynthesis > cytosolic ribosome > large subunit (LSU) > LSU proteome component > RPL9 component

Organism: Cyanidioschyzon merolae
Source: MapMan bin assignment (Mercator4 X4, Ensembl Plants 39)

Genes assigned to this bin (1):
- CYME_CMC145C (60S ribosomal protein L9)

Identifier: 17.1.1.1.8
Parent bin: Protein biosynthesis > cytosolic ribosome > large subunit (LSU) > LSU proteome component
